CEP128
Organism: Homo sapiens
Evidence: text mining, prediction, high-throughput screens or automatic expansion of pathway diagrams; not curated as such by hand
Identifier: Q6ZU80
Protein name: Centrosomal protein 128

Text-mined or predicted regulation:
AR (Androgen receptor) regulates transcription of CEP128 [HTRIdb, ReMap, DoRothEA confidence D; PMID 20610535]
Transcription factors without a cited paper, each regulates transcription of CEP128: AHR, ARNT, BATF, DUX4, EOMES, FOXO1, GTF2B, HIF1A, HOXB13, JUNB, MAFF, MAFK, MEF2C, MEIS1, NCOA3, NME2, NR3C1, SOX11, SOX2, STAT3, TAL1, TERF2, XBP1, ZNF92 [ReMap, DoRothEA confidence D]; CEBPA, ESR1 [JASPAR, PAZAR, DoRothEA confidence C]; CTCF, E2F1, ETS1, FOS, HNF4A, MITF, PRDM14, RUNX1, STAT1, TFAP2C [PAZAR, DoRothEA confidence D]; FOXA1, GATA2, GATA3 [PAZAR, ReMap, DoRothEA confidence B]; GATA6, IRF2, THAP11 [HOCOMOCO, ReMap, DoRothEA confidence C]